EMBL GEMs Pseudooceanicola flagellatus CGMCC 1 12644: Sulfur metabolism
Organism: Pseudooceanicola flagellatus CGMCC 1 12644
4 reactions and 2 genes.
The model file names no subsystems; reactions are grouped by the subsystem or pathway that their identifiers have in BiGG, VMH, KEGG or MetaCyc, so a group may be only a fragment of its pathway.

1. Adenosine 5'-phosphosulfate reductase;, EC 1.8.4.10
   Adenosine 5'-phosphosulfate + Reduced thioredoxin -> AMP + 2 H+ + Sulfite + Oxidized thioredoxin  (cytosol)
   Genes: WP_084353772.1

2. Sulfite reductase (NADPH2), EC 1.8.1.2
   5 H+ + 3 NADPH + Sulfite -> 3 H2O + Hydrogen sulfide + 3 NADP+  (cytosol)

3. FMNH2 dependent monooxygenase
   Reduced FMN + O2 + Taurine -> Aminoacetaldehyde + FMN + H+ + H2O + Sulfite  (cytosol)
   Genes: WP_084350388.1

4. Metanesulfonate reductase  NADPH2, EC 1.8.2.2
   3 H2O + 3 NADP+ + Methanethiol <-> 4 H+ + Methanesulfonate + 3 NADPH  (cytosol)

Genes: WP_084353772.1, WP_084350388.1